Propanoate metabolism in Vibrio splendidus
Subsystem of Vibrio_splendidus_S51_bc46__testmultiplegenomes_RAST_fbamodel_SEED_model (TheMEMOLab/SalmonMicrobialGenomeAtlas_SMGA), a genome-scale metabolic model of Vibrio splendidus. It holds 10 reactions and 13 genes.
The model file names no subsystems; reactions are grouped by the subsystem or pathway that their identifiers have in BiGG, VMH, KEGG or MetaCyc, so a group may be only a fragment of its pathway.

1. propanoyl CoA formate C propanoyltransferase, EC 2.3.1.-, 2.3.1.54
   CoA + 2-Oxobutyrate <-> Formate + Propionyl-CoA  (cytosol_0)
   Genes: Vibrio_splendidus_S51_bc46__testmultiplegenomes.RAST.CDS.2129

2. propanoyl CoA phosphate propanoyltransferase, EC 2.3.1.-, 2.3.1.222, 2.3.1.8
   Phosphate + Propionyl-CoA <-> CoA + Propionyl phosphate  (cytosol_0)
   Genes: Vibrio_splendidus_S51_bc46__testmultiplegenomes.RAST.CDS.2188 or Vibrio_splendidus_S51_bc46__testmultiplegenomes.RAST.CDS.4593

3. propanoyl CoA oxaloacetate C propanoyltransferase thioester hydrolysing 1 carboxyethyl forming, EC 2.3.3.5, 4.1.3.31
   H2O + Oxaloacetate + Propionyl-CoA -> CoA + H+ + 2-Methylcitrate  (cytosol_0)
   Genes: Vibrio_splendidus_S51_bc46__testmultiplegenomes.RAST.CDS.1759

4. glycerone phosphate phosphate lyase methylglyoxal forming, EC 4.2.3.3
   Glycerone-phosphate -> Phosphate + 2-Oxopropanal  (cytosol_0)
   Genes: Vibrio_splendidus_S51_bc46__testmultiplegenomes.RAST.CDS.3698

5. aldose reductase (methylglyoxal), EC 1.1.1.-
   NADPH + H+ + 2-Oxopropanal <-> NADP + Acetol  (cytosol_0)
   Genes: Vibrio_splendidus_S51_bc46__testmultiplegenomes.RAST.CDS.4149

6. 2S 3R 3 hydroxybutane 1 2 3 tricarboxylate pyruvate lyase succinate forming, EC 4.1.3.30
   Methylisocitrate <-> Pyruvate + Succinate  (cytosol_0)
   Genes: Vibrio_splendidus_S51_bc46__testmultiplegenomes.RAST.CDS.1760

7. Propionyladenylate CoA propionyltransferase, EC 6.2.1.1, 6.2.1.17
   CoA + Propionyladenylate -> AMP + H+ + Propionyl-CoA  (cytosol_0)
   Genes: Vibrio_splendidus_S51_bc46__testmultiplegenomes.RAST.CDS.2992

8. Propanoate:CoA ligase (ADP-forming), EC 6.2.1.13
   ATP + CoA + Propionate -> ADP + Phosphate + Propionyl-CoA  (cytosol_0)
   Genes: Vibrio_splendidus_S51_bc46__testmultiplegenomes.RAST.CDS.1756

9. (2S,3R)-3-Hydroxybutane-1,2,3-tricarboxylate hydro-lyase, EC 4.2.1.99
   Methylisocitrate <-> H2O + cis-2-Methylaconitate  (cytosol_0)
   Genes: Vibrio_splendidus_S51_bc46__testmultiplegenomes.RAST.CDS.2623

10. Propane-1,3-diol:NAD+ 1-oxidoreductase, EC 1.1.1.1, 1.1.1.202
   NADH + H+ + Propanal <-> NAD + Optal  (cytosol_0)
   Genes: Vibrio_splendidus_S51_bc46__testmultiplegenomes.RAST.CDS.4119 or Vibrio_splendidus_S51_bc46__testmultiplegenomes.RAST.CDS.3717 or Vibrio_splendidus_S51_bc46__testmultiplegenomes.RAST.CDS.2221

Genes: Vibrio_splendidus_S51_bc46__testmultiplegenomes.RAST.CDS.2129, Vibrio_splendidus_S51_bc46__testmultiplegenomes.RAST.CDS.3698, Vibrio_splendidus_S51_bc46__testmultiplegenomes.RAST.CDS.2188, Vibrio_splendidus_S51_bc46__testmultiplegenomes.RAST.CDS.4593, Vibrio_splendidus_S51_bc46__testmultiplegenomes.RAST.CDS.1759, Vibrio_splendidus_S51_bc46__testmultiplegenomes.RAST.CDS.1760, Vibrio_splendidus_S51_bc46__testmultiplegenomes.RAST.CDS.2992, Vibrio_splendidus_S51_bc46__testmultiplegenomes.RAST.CDS.1756, Vibrio_splendidus_S51_bc46__testmultiplegenomes.RAST.CDS.2623, Vibrio_splendidus_S51_bc46__testmultiplegenomes.RAST.CDS.4149, Vibrio_splendidus_S51_bc46__testmultiplegenomes.RAST.CDS.4119, Vibrio_splendidus_S51_bc46__testmultiplegenomes.RAST.CDS.3717, Vibrio_splendidus_S51_bc46__testmultiplegenomes.RAST.CDS.2221